Fructose and mannose metabolism in Bacteroides coprocola M16 DSM 17136
Subsystem of AGORA2 Bacteroides coprocola M16 DSM 17136, a genome-scale metabolic model of Bacteroides coprocola M16 DSM 17136, version 2.01. It holds 12 reactions and 14 genes.

1. D-Fructose 1-Phosphate D-Glyceraldehyde-3-Phosphate-Lyase (FBA2), EC 4.1.2.13
   D-Fructose 1-phosphate <-> Dihydroxyacetone phosphate + D-Glyceraldehyde  (cytosol)
   Genes: 470145.6.peg.3250

2. Rhamnulose-1-phosphate aldolase (RMPA), EC 4.1.2.19
   L-Rhamnulose 1-phosphate <-> Dihydroxyacetone phosphate + (S)-lactaldehyde  (cytosol)
   Genes: 470145.6.peg.1005

3. GDP-L-Fucose Synthase (GFUCS), EC 1.1.1.271
   GDP-4-dehydro-6-deoxy-alpha-D-mannose(2-) + H+ + NADPH -> GDP-L-fucose(2-) + NADP+  (cytosol)
   Genes: 470145.6.peg.2413

4. Hexokinase (D-Mannose:ATP) (HEX4), EC 2.7.1.1, 2.7.1.7
   ATP + D-Mannose -> ADP + H+ + D-Mannose 6-phosphate  (cytosol)

5. Mannose-6-Phosphate Isomerase (MAN6PI), EC 5.3.1.8
   D-Mannose 6-phosphate <-> D-Fructose 6-phosphate  (cytosol)
   Genes: 470145.6.peg.661

6. Phosphomannomutase (PMANM), EC 5.4.2.8
   D-Mannose 1-phosphate <-> D-Mannose 6-phosphate  (cytosol)
   Genes: 470145.6.peg.1071

7. Mannose-1-Phosphate Guanylyltransferase (GDP) (MAN1PT2), EC 2.7.7.22
   GDP + H+ + D-Mannose 1-phosphate -> GDP-alpha-D-mannose(2-) + phosphate  (cytosol)
   Genes: 470145.6.peg.1451 or (470145.6.peg.1761 and 470145.6.peg.2188) or 470145.6.peg.3106

8. Alpha-galactosidase (EC 3.2.1.22) (MANA4)
   H2O + mannotriose (beta-1,4) <-> D-Galactose + Melibiose  (cytosol)
   Genes: 470145.6.peg.3565 or 470145.6.peg.377

9. L-rhamnose isomerase (RMI), EC 5.3.1.14
   L-Rhamnose <-> L-Rhamnulose  (cytosol)
   Genes: 470145.6.peg.1003

10. rhamnulokinase (RMK), EC 2.7.1.5
   ATP + L-Rhamnulose -> ADP + H+ + L-Rhamnulose 1-phosphate  (cytosol)
   Genes: 470145.6.peg.1002

11. xylose isomerase (XYLI2), EC 5.3.1.5
   D-glucose <-> D-Fructose  (cytosol)
   Genes: 470145.6.peg.1452

12. Hexokinase (D-Fructose:ATP) (HEX7), EC 2.7.1.1, 2.7.1.4
   ATP + D-Fructose -> ADP + D-Fructose 6-phosphate + H+  (cytosol)

Genes: 470145.6.peg.3250, 470145.6.peg.2413, 470145.6.peg.1451, 470145.6.peg.1761, 470145.6.peg.2188, 470145.6.peg.3106, 470145.6.peg.661, 470145.6.peg.3565, 470145.6.peg.377, 470145.6.peg.1071, 470145.6.peg.1003, 470145.6.peg.1002, 470145.6.peg.1005, 470145.6.peg.1452